GDP-alpha-D-mannose biosynthesis in Climacteris rufus

Class: Nucleotide-sugar biosynthesis. Proteins placed by automatic annotation (unreviewed entries).

Sub-pathway: alpha-D-mannose 1-phosphate from D-fructose 6-phosphate
Step 1 of 2: mannose-6-phosphate isomerase (EC 5.3.1.8). Genes: Mpi (CLIRUF_R06934, A0A7K6R5E3)
  D-mannose 6-phosphate = D-fructose 6-phosphate [RHEA:12356]
Step 2 of 2: phosphomannomutase (EC 5.4.2.8). Genes: Pmm1 (CLIRUF_R05435, A0A7K6R5R1), Pmm2 (CLIRUF_R00498, A0A7K6RDE8)
  alpha-D-mannose 1-phosphate = D-mannose 6-phosphate [RHEA:11140]
